Organism: Mus musculus
Source: Rat Genome Database disease ontology annotations
Evidence codes: ISO sequence orthology

Genes annotated directly (1):
- Crp (C-reactive protein, pentraxin-related): ISO PMID:11914210; ISO PMID:24697218

Further genes annotated to more specific terms (6):
- Akr1b1 (aldo-keto reductase family 1 member B)
- Ccl2 (C-C motif chemokine ligand 2)
- H2-M2 (histocompatibility 2, M region locus 2)
- Il1rn (interleukin 1 receptor antagonist)
- Serpinf1 (serine (or cysteine) peptidase inhibitor, clade F, member 1)
- Thbd (thrombomodulin)

Disease: Acute Uveitis
Inflammation of part or all of the uvea, the middle (vascular) tunic of the eye, having a quick onset and relatively short course.
Identifier: DOID:9005171
Parent terms: is a uveitis
Child terms with annotated genes: Acute Anterior Uveitis (6)
